Butanoate metabolism in Staphylococcus epidermidis NIHLM039
Subsystem of AGORA2 Staphylococcus epidermidis NIHLM039, a genome-scale metabolic model of Staphylococcus epidermidis NIHLM039, version 2.01. It holds 7 reactions and 12 genes.

1. 2-hydroxyglutarate dehydrogenase, EC 1.1.99.2
   2-Oxoglutarate + H+ + NADH ⇌ 2-hydroxyglutarate + NAD+  (cytosol)
   Genes: WP_002470405.1

2. acetolactate decarboxylase, EC 4.1.1.5
   (S)-2-Acetolactate + H+ → (R)-Acetoin + CO2  (cytosol)
   Genes: HMPREF9985_RS02265 or budA [WP_001830626.1]

3. acetoin dehydrogenase complex, EC 2.3.1.190
   (R)-Acetoin + CoA + NAD+ ⇌ Acetaldehyde + Acetyl-CoA + H+ + NADH  (cytosol)
   Genes: HMPREF9985_RS01560 and HMPREF9985_RS01575 and HMPREF9985_RS01565 and HMPREF9985_RS01570

4. R R butanediol dehydrogenase, EC 1.1.1.4
   R R 2 3 Butanediol + NAD+ ⇌ (R)-Acetoin + H+ + NADH  (cytosol)
   Genes: HMPREF9985_RS01840

5. acyl-CoA dehydrogenase (butanoyl-CoA), EC 1.3.8.1
   crotonoyl-CoA(4-) + H+ + NADH ⇌ Butanoyl-CoA + NAD+  (cytosol)
   Genes: HMPREF9985_RS03560 or WP_010959264.1

6. acetoacetyl-CoA reductase reversible
   Acetoacetyl-CoA + H+ + NADPH → (S)-3-hydroxybutanoyl-CoA(4-) + NADP+  (cytosol)
   Genes: WP_002499119.1 or WP_002499119.1

7. (S,S)-Butane-2,3-diol:NAD+ oxidoreductase, EC 1.1.1.76
   (S,S)-2,3-Butanediol + NAD+ ⇌ (S)-Acetoin + H+ + NADH  (cytosol)
   Genes: HMPREF9985_RS01315

Genes: WP_002470405.1, HMPREF9985_RS02265, budA, HMPREF9985_RS03560, WP_010959264.1, HMPREF9985_RS01560, HMPREF9985_RS01575, HMPREF9985_RS01565, HMPREF9985_RS01570, HMPREF9985_RS01840, WP_002499119.1, HMPREF9985_RS01315